Lanosterol biosynthesis in Pseudozyma flocculosa

Class: Terpene metabolism. Proteins placed by automatic annotation (unreviewed entries).

Sub-pathway: lanosterol from farnesyl diphosphate
Step 1 of 3: squalene synthase (EC 2.5.1.21). Genes: PSFLO_06433 (A0A5C3FBS6)
  2 (2E,6E)-farnesyl diphosphate + NADH + H(+) = squalene + 2 diphosphate + NAD(+) [RHEA:32299]
  2 (2E,6E)-farnesyl diphosphate + NADPH + H(+) = squalene + 2 diphosphate + NADP(+) [RHEA:32295]
